Lyases: other lyases (EC 4.99) in the metabolic network seed_Seed272562_1 of Clostridium acetobutylicum (strain ATCC 824 / DSM 792 / JCM 1419 / IAM 19013 / LMG 5710 / NBRC 13948 / NRRL B-527 / VKM B-1787 / 2291 / W)

- sirohydrochlorin cobalt-lyase (rxn04045): Cobalt-sirohydrochlorin <=> 6 H(+) + sirohydrochlorin + Co(2+) [cytoplasm]. Genes: peg.1530 or peg.750. EC 4.99.1.3
- S-Adenosyl-L-methionine:uroporphyrin-III C-methyltransferase (rxn02056): siroheme + 2 H(+) <=> Fe(2+) + sirohydrochlorin [cytoplasm]. Genes: peg.270. EC 4.99.1.4
